EMBL GEMs Leucobacter salsicius M1 8: Glycine and Serine Metabolism
Organism: Leucobacter salsicius M1 8
8 reactions and 10 genes.
The model file names no subsystems; reactions are grouped by the subsystem or pathway that their identifiers have in BiGG, VMH, KEGG or MetaCyc, so a group may be only a fragment of its pathway.

1. Phosphoglycerate dehydrogenase, EC 1.1.1.95
   3-Phospho-D-glycerate + NAD+ => 3-Phosphohydroxypyruvate + H+ + NADH  (cytosol)
   Genes: WP_017793311.1 or WP_017793660.1 or WP_033349080.1

2. Phosphoserine transaminase, EC 2.6.1.52
   3-Phosphohydroxypyruvate + L-Glutamate => 2-Oxoglutarate + O-Phospho-L-serine  (cytosol)
   Genes: WP_017793204.1

3. Phosphoserine phosphatase (L-serine), EC 3.1.3.3
   H2O + O-Phospho-L-serine => Phosphate + L-Serine  (cytosol)
   Genes: WP_017794201.1

4. Glycine hydroxymethyltransferase, reversible, EC 2.1.2.1
   L-Serine + 5,6,7,8-Tetrahydrofolate <=> Glycine + H2O + 5,10-Methylenetetrahydrofolate  (cytosol)
   Genes: WP_017793024.1

5. L-serine deaminase, EC 4.3.1.19
   L-Serine => Ammonium + Pyruvate  (cytosol)
   Genes: WP_017791827.1 or WP_017793215.1

6. Sarcosine oxidase, EC 1.5.3.1
   H2O + O2 + Sarcosine => Formaldehyde + Glycine + Hydrogen peroxide  (cytosol)
   Genes: WP_017792401.1

7. D-serine deaminase, EC 4.3.1.18
   D-Serine => Ammonium + Pyruvate  (cytosol)
   Genes: WP_017791827.1

8. L-threonine dehydrogenase, EC 1.1.1.103
   NAD+ + L-Threonine => L-2-Amino-3-oxobutanoate + H+ + NADH  (cytosol)
   Genes: WP_017793533.1

Genes: WP_017793024.1, WP_017793311.1, WP_017793660.1, WP_033349080.1, WP_017793204.1, WP_017794201.1, WP_017792401.1, WP_017791827.1, WP_017793215.1, WP_017793533.1